glutamate removal from folates

Organism: Brassica oleracea var. capitata
Source: Boleracea_capitataCyc enzyme list, placed on PMN pathways by enzyme name (computationally predicted pathway/genome database)

Reaction steps:
1. a tetrahydrofolate + n-1 H2O => 5,6,7,8-tetrahydrofolate + n-1 L-glutamate (EC 3.4.19.9; RXN-3741)
   enzyme: Folatepolyglutamate(n), encoded by Bol027466, Bol027467

Genes (2): Bol027466, Bol027467

Identifier: PWY-2161B
Pathway class: Folate Biosynthesis
Evidence in the reference record: computational

Summary (from the reference record of this pathway):
General Background Folates are required in a variety of reactions (known as one-carbon metabolism) in both bacterial and mammalian tissues, where they act as carriers of one-carbon units in various oxidation states. These one-carbon units are utilized in the biosynthesis of various cellular components, including glycine, methionine, formylmethionine, thymidylate, pantothenate and purine nucleotides. During folate biosynthesis the enzyme EC 6.3.2.12, dihydrofolate synthase, adds an L-glutamate residue to 7,8-dihydropteroate, resulting in 7,8-dihydrofolate monoglutamate, also known as H2PteGlu1. This molecule in turn is reduced by dihydrofolate reductase to tetrahydropteroyl mono-L-glutamate (tetrahydrofolate, H4PteGlu1, or THF) (see superpathway of tetrahydrofolate biosynthesis and salvage). THF can then be converted to several other folate molecules [PMID 11501996] (see folate transformations I). However, most folate molecules are further modified in cells by successive additions of L-glutamate residues, forming folate polyglutamates (or folylpoly-γ-glutamates) (see folate polyglutamylation). Most of the glutamate residues are added by γ-carboxy-linked polyglutamylation via an amide linkage to the γ-carboxylate group of the folate or folate derivative. Since these isopeptide bonds are different from the more common α-carboxyl-linked amide bonds, they are not hydrolyzed by most peptidases or proteases. About This Pathway As vertebrates are not able to synthesize folate in vivo, they are absolutely dependent on nutritional sources, making folate a vitamin. Food folates exist mainly as the polyglutamylated forms N5-methyl-tetrahydrofolate (N5-methyl-H4PteGlun) and N10-formyl-tetrahydrofolate (N10-formyl-H4PteGlun) [PMID 405403]. In animals, during the absorption of food folates, which are usually polyglutamylated, the folate derivatives are hydrolyzed to a mono-glutamate level prior to transport by the enzyme EC 3.4.19.9, γ-glutamyl hydrolase. The monoglutamylated forms are then metabolized within the enterocyte into N5-methyl-tetrahydropteroyl mono-L-glutamate. This monoglutamyl folate coenzyme is the plasma form of the vitamin [PMID 13906633, 2736319], and is transported to peripheral tissues where it is demethylated by the vitamin B12-dependent EC 2.1.1.13, methionine synthase, to monoglutamyl tetrahydrofolate (H4PteGlu1). γ-Glutamyl hydrolases were characterized from multiple sources, and exhibit either endo- or exopeptidase activity, depending on the organism and tissue of origin [PMID 6547136]. In mammals they are often lysosomal with an acidic pH optimum [PMID 2174100]. The enzyme is often sulfhydryl and zinc dependent [PMID 2867095, 2341911], may be heavily glycosylated [PMID 1150668, 8343522], and has molecular mass between 50 and 150 kDa.
